Organism: Chlamydomonas reinhardtii. Proteins placed by automatic annotation (unreviewed entries).

Sub-pathway: dUMP from dCTP (dUTP route)
Step 2 of 2: dUTP diphosphatase (EC 3.6.1.23). Genes: CHLRE_16g667850v5 (A0A2K3CUF8)
  dUTP + H2O = dUMP + diphosphate + H(+) [RHEA:10248]

Pathway: dUMP biosynthesis (pyrimidine metabolism) in Chlamydomonas reinhardtii.
